Ribosome 30S subunit in Thermoplasma acidophilum DSM 1728

Genome GCF_000195915.1 (Thermoplasmatota); 15 of 21 orthologous groups present.

- RpsB, Ribosomal protein S2 (COG0052): TA_RS06155 (WP_010901597.1, 199 aa)
- RpsC, Ribosomal protein S3 (COG0092): TA_RS06530 (WP_010901673.1, 225 aa)
- RpsD, Ribosomal protein S4 or related protein (COG0522): TA_RS05345 (WP_010901443.1, 199 aa)
- RpsE, Ribosomal protein S5 (COG0098): TA_RS06460 (WP_010901658.1, 221 aa)
- RpsG, Ribosomal protein S7 (COG0049): TA_RS00470 (WP_048161427.1, 186 aa)
- RpsH, Ribosomal protein S8 (COG0096): TA_RS06485 (WP_010901663.1, 129 aa)
- RpsI, Ribosomal protein S9 (COG0103): TA_RS02260 (WP_048161584.1, 132 aa)
- RpsJ, Ribosomal protein S10 (COG0051): TA_RS02325 (WP_010900872.1, 104 aa)
- RpsK, Ribosomal protein S11 (COG0100): TA_RS05340 (WP_048162364.1, 127 aa)
- RpsL, Ribosomal protein S12 (COG0048): TA_RS00465 (WP_010900518.1, 142 aa)
- RpsM, Ribosomal protein S13 (COG0099): TA_RS05350 (WP_010901444.1, 171 aa)
- RpsN, Ribosomal protein S14 (COG0199): TA_RS08035 (WP_010901664.1, 53 aa)
- RpsO, Ribosomal protein S15P/S13E (COG0184): TA_RS05860 (WP_010901540.1, 145 aa)
- RpsQ, Ribosomal protein S17 (COG0186): TA_RS06510 (WP_010901669.1, 109 aa)
- RpsS, Ribosomal protein S19 (COG0185): TA_RS06540 (WP_010901675.1, 151 aa)
Not found in this genome: RpsA (COG0539), RpsF (COG0360), RpsP (COG0228), RpsR (COG0238), RpsT (COG0268), RpsU (COG0828)
